Target: IL10RA
Organism: Homo sapiens
Evidence: text mining, prediction, high-throughput screens or automatic expansion of pathway diagrams; not curated as such by hand
Identifier: Q13651
Protein name: Interleukin-10 receptor subunit alpha

Text-mined or predicted regulation:
Transcription factors without a cited paper, each regulates transcription of IL10RA: ATF7, BATF, BHLHE22, IRF1, IRF9, JUNB, NFKB1, NFKB2, NR4A1, PKNOX1, RELB, SPIB, STAT1, STAT5A, STAT5B, ZNF644 [ReMap, DoRothEA confidence D]; CTCF, E2F4, EGR1, ESR1, FOS, FOXA1, GATA3, TAL1, ZNF263 [PAZAR, DoRothEA confidence D]; IKZF1, RUNX3, SPI1, TBX21 [ARACNe-GTEx, ReMap, DoRothEA confidence C]; TFAP2C [HOCOMOCO, PAZAR, DoRothEA confidence C]